# Carbohydrate metabolism > starch metabolism > degradation > dephosphorylation

Organism: Aquilegia oxysepala
Source: MapMan bin assignment (PLAZA 5.0)

Carbohydrate metabolism > starch metabolism > degradation > dephosphorylation > phosphoglucan phosphatase (SEX4) (1):
Aqoxy1G01031

Carbohydrate metabolism > starch metabolism > degradation > dephosphorylation > phosphoglucan phosphatase (LSF2) (1):
Aqoxy4G02356

Carbohydrate metabolism > starch metabolism > degradation > dephosphorylation > alpha-amylase-binding scaffold protein (LSF1) (1):
Aqoxy3G02952

Identifier: 3.2.3.2
Parent bin: Carbohydrate metabolism > starch metabolism > degradation
Child terms with annotated genes: Carbohydrate metabolism > starch metabolism > degradation > dephosphorylation > phosphoglucan phosphatase (SEX4) (1); Carbohydrate metabolism > starch metabolism > degradation > dephosphorylation > phosphoglucan phosphatase (LSF2) (1); Carbohydrate metabolism > starch metabolism > degradation > dephosphorylation > alpha-amylase-binding scaffold protein (LSF1) (1)
